L-proline biosynthesis in Acinetobacter guerrae

Class: Amino-acid biosynthesis. Proteins placed by automatic annotation (unreviewed entries).

Sub-pathway: L-glutamate 5-semialdehyde from L-glutamate
Step 1 of 2: glutamate 5-kinase (EC 2.7.2.11). Genes: proB (D7V21_13785, A0A3A8E9M1)
  L-glutamate + ATP = L-glutamyl 5-phosphate + ADP [RHEA:14877]
Step 2 of 2: glutamate-5-semialdehyde dehydrogenase (EC 1.2.1.41). Genes: proA (D7V21_00365, A0A3A8EPN3)
  L-glutamate 5-semialdehyde + phosphate + NADP(+) = L-glutamyl 5-phosphate + NADPH + H(+) [RHEA:19541]

Sub-pathway: L-proline from L-glutamate 5-semialdehyde
Step 1 of 1: pyrroline-5-carboxylate reductase (EC 1.5.1.2). Genes: proC (D7V21_07830, A0A3A8EI67)
  L-proline + NAD(+) = (S)-1-pyrroline-5-carboxylate + NADH + 2 H(+) [RHEA:14105]
  L-proline + NADP(+) = (S)-1-pyrroline-5-carboxylate + NADPH + 2 H(+) [RHEA:14109]
